A KEGG organism pathway
Organism: Mycoplasma phocoenae (Prokaryotes > Bacteria > Mycoplasmatota > Mycoplasma)
The steps and any description are KEGG's general ones. This genome's genes are matched to them by orthology.
Only part of this genome's gene assignments is listed here.

Genes:
dnaA (HGG69_02800): chromosomal replication initiator protein [K02313]

This pathway is Two-component system - Mycoplasma phocoenae.
KEGG pathway mphe02020
Class: Environmental Information Processing > Signal transduction

Two-component signal transduction systems enable bacteria to sense, respond, and adapt to changes in their environment or in their intracellular state. Each two-component system consists of a sensor protein-histidine kinase (HK) and a response regulator (RR). In the prototypical two-component pathway, the sensor HK phosphorylates its own conserved His residue in response to a signal(s) in the environment. Subsequently, the phosphoryl group of HK is transferred onto a specific Asp residue on the RR. The activated RR can then effect changes in cellular physiology, often by regulating gene expression. Two-component pathways thus often enable cells to sense and respond to stimuli by inducing changes in transcription.
